A KEGG organism pathway
Organism: Pseudomonas koreensis (Prokaryotes > Bacteria > other Gammaproteobacteria > Pseudomonas)
Genes are placed on KEGG's reference pathway by orthology. The organism may not use every step.

## Reaction sequence 1
(1) Oxaloacetate + Propanoyl-CoA <=> 2-Methylcitrate. 2-Methylcitrate + CoA <=> Propanoyl-CoA + Oxaloacetate + H2O (R00931, EC 2.3.3.5). Catalysed by 2-methylcitrate synthase: AYO71_11765.
(2) 2-Methylcitrate => 2-Methyl-trans-aconitate. 2-Methylcitrate <=> 2-Methyl-trans-aconitate + H2O (R11263, EC 4.2.1.117). Catalysed by 2-methylcitrate dehydratase (2-methyl-trans-aconitate forming): AYO71_11770.
(3) 2-Methyl-trans-aconitate <=> (Z)-But-2-ene-1,2,3-tricarboxylate (R11264, EC 5.3.3.-). Catalysed by 2-methylaconitate isomerase: AYO71_11775.
  Alternative to steps 2-3: 2-Methylcitrate => (Z)-But-2-ene-1,2,3-tricarboxylate. 2-Methylcitrate <=> (Z)-But-2-ene-1,2,3-tricarboxylate + H2O (R04424, EC 4.2.1.79). Catalysed by 2-methylcitrate dehydratase: prpD (AYO71_11780).
(4) (Z)-But-2-ene-1,2,3-tricarboxylate <=> (2S,3R)-3-Hydroxybutane-1,2,3-tricarboxylate. (2S,3R)-3-Hydroxybutane-1,2,3-tricarboxylate <=> (Z)-But-2-ene-1,2,3-tricarboxylate + H2O (R04425, EC 4.2.1.99). Catalysed by aconitate hydratase 2 / 2-methylisocitrate dehydratase: AYO71_18720.
(5) (2S,3R)-3-Hydroxybutane-1,2,3-tricarboxylate <=> Succinate. (2S,3R)-3-Hydroxybutane-1,2,3-tricarboxylate <=> Pyruvate + Succinate (R00409, EC 4.1.3.30). Catalysed by methylisocitrate lyase: prpB (AYO71_11760).
(6) Succinate => Fumarate. Quinone + Succinate <=> Hydroquinone + Fumarate (R02164, EC 1.3.5.1). Catalysed by succinate dehydrogenase flavoprotein subunit: sdhA (AYO71_10955); succinate dehydrogenase iron-sulfur subunit: sdhB (AYO71_10960); succinate dehydrogenase cytochrome b subunit: AYO71_10945; succinate dehydrogenase membrane anchor subunit: AYO71_10950.
(7) Fumarate => (S)-Malate. (S)-Malate <=> Fumarate + H2O (R01082, EC 4.2.1.2). Catalysed by fumarate hydratase, class I: AYO71_24230; fumarate hydratase, class II: AYO71_22470.
(8) (S)-Malate => Oxaloacetate. (S)-Malate + Quinone <=> Oxaloacetate + Hydroquinone (R00361, EC 1.1.5.4). Catalysed by malate dehydrogenase (quinone): AYO71_18865, AYO71_25500.

## Further reactions
  Propanoyl-CoA <=> Propenoyl-CoA. Electron-transferring flavoprotein + Propanoyl-CoA <=> Reduced electron-transferring flavoprotein + Propenoyl-CoA (R04432, EC 1.3.8.1). Catalysed by butyryl-CoA dehydrogenase: AYO71_16390.
  Propenoyl-CoA <=> 3-Hydroxypropionyl-CoA. 3-Hydroxypropionyl-CoA <=> Propenoyl-CoA + H2O (R03045, EC 4.2.1.17). Catalysed by enoyl-CoA hydratase: AYO71_16395, AYO71_16630; 3-hydroxyacyl-CoA dehydrogenase / enoyl-CoA hydratase / 3-hydroxybutyryl-CoA epimerase: AYO71_11620; 3-hydroxyacyl-CoA dehydrogenase / enoyl-CoA hydratase / 3-hydroxybutyryl-CoA epimerase / enoyl-CoA isomerase: fadB (AYO71_21260).
  3-Oxopropanoate => Acetyl-CoA. 3-Oxopropanoate + CoA + NAD+ <=> Acetyl-CoA + CO2 + NADH + H+ (R00705, EC 1.2.1.18, 1.2.1.27). Catalysed by malonate-semialdehyde dehydrogenase (acetylating) / methylmalonate-semialdehyde dehydrogenase: AYO71_06220, AYO71_06300.
  3-Oxopropanoate => Acetyl-CoA. 3-Oxopropanoate + CoA + NADP+ <=> Acetyl-CoA + CO2 + NADPH + H+ (R00706, EC 1.2.1.18). Catalysed by malonate-semialdehyde dehydrogenase (acetylating) / methylmalonate-semialdehyde dehydrogenase: AYO71_06220, AYO71_06300.
  Propanoyl-CoA <=> Propionyladenylate. Propionyladenylate + CoA <=> AMP + Propanoyl-CoA (R00926, EC 6.2.1.1). Catalysed by acetyl-CoA synthetase: AYO71_25965, AYO71_23485, AYO71_16375.
  Propionyladenylate <=> Propanoate. ATP + Propanoate <=> Diphosphate + Propionyladenylate (R01354, EC 6.2.1.1). Catalysed by acetyl-CoA synthetase: AYO71_25965, AYO71_23485, AYO71_16375.
  Propanoyl phosphate <=> Propanoyl-CoA. Propanoyl-CoA + Orthophosphate <=> Propanoyl phosphate + CoA (R00921, EC 2.3.1.8). Catalysed by phosphate acetyltransferase: AYO71_07195.
  Thiamin diphosphate + 2-Oxobutanoate => 2-(alpha-Hydroxypropyl)thiamine diphosphate. 2-Oxobutanoate + Thiamin diphosphate <=> 2-(alpha-Hydroxypropyl)thiamine diphosphate + CO2 (R10996, EC 1.2.4.4). Catalysed by 2-oxoisovalerate dehydrogenase E1 component subunit alpha: AYO71_19170; 2-oxoisovalerate dehydrogenase E1 component subunit beta: AYO71_19175.
  2-(alpha-Hydroxypropyl)thiamine diphosphate + Enzyme N6-(lipoyl)lysine <=> Enzyme N6-(S-propyldihydrolipoyl)lysine + Thiamin diphosphate (R10997, EC 1.2.4.4). Catalysed by 2-oxoisovalerate dehydrogenase E1 component subunit alpha: AYO71_19170; 2-oxoisovalerate dehydrogenase E1 component subunit beta: AYO71_19175.
  Enzyme N6-(S-propyldihydrolipoyl)lysine => Enzyme N6-(dihydrolipoyl)lysine + Propanoyl-CoA. Propanoyl-CoA + Enzyme N6-(dihydrolipoyl)lysine <=> CoA + Enzyme N6-(S-propyldihydrolipoyl)lysine (R10998, EC 2.3.1.168). Catalysed by 2-oxoisovalerate dehydrogenase E2 component (dihydrolipoyl transacylase): AYO71_19180.
  Enzyme N6-(dihydrolipoyl)lysine => Enzyme N6-(lipoyl)lysine. Enzyme N6-(dihydrolipoyl)lysine + NAD+ <=> Enzyme N6-(lipoyl)lysine + NADH + H+ (R07618, EC 1.8.1.4). Catalysed by dihydrolipoyl dehydrogenase: AYO71_00250, AYO71_10975, AYO71_19185.
  Propenoyl-CoA => Propanoyl-CoA. Propanoyl-CoA + NADP+ <=> Propenoyl-CoA + NADPH + H+ (R00919, EC 1.3.1.-). Catalysed by acrylyl-CoA reductase (NADPH): AYO71_17715.
  3-Oxopropanoate <=> beta-Alanine. L-Alanine + 3-Oxopropanoate <=> Pyruvate + beta-Alanine (R00907, EC 2.6.1.18). Catalysed by beta-alanine--pyruvate transaminase: AYO71_06215.
  Acetyl-CoA => Malonyl-CoA. ATP + Acetyl-CoA + HCO3- <=> ADP + Orthophosphate + Malonyl-CoA (R00742, EC 6.4.1.2). Catalysed by acetyl-CoA carboxylase, biotin carboxylase subunit: AYO71_05870; acetyl-CoA carboxylase carboxyl transferase subunit alpha: AYO71_08325; acetyl-CoA carboxylase carboxyl transferase subunit beta: AYO71_12450; acetyl-CoA carboxylase biotin carboxyl carrier protein: AYO71_05875.
  (S)-Methylmalonate semialdehyde => Propanoyl-CoA. (S)-Methylmalonate semialdehyde + CoA + NAD+ <=> Propanoyl-CoA + CO2 + NADH + H+ (R00935, EC 1.2.1.27). Catalysed by malonate-semialdehyde dehydrogenase (acetylating) / methylmalonate-semialdehyde dehydrogenase: AYO71_06220, AYO71_06300.
  Succinate <=> Succinyl-CoA. ATP + Succinate + CoA <=> ADP + Orthophosphate + Succinyl-CoA (R00405, EC 6.2.1.5). Catalysed by succinyl-CoA synthetase alpha subunit: AYO71_10985; succinyl-CoA synthetase beta subunit: sucC (AYO71_10980).
  Hydroxyacetone => Propane-1,2-diol. Propane-1,2-diol + NAD+ <=> Hydroxyacetone + NADH + H+ (R10717, EC 1.1.1.6). Catalysed by glycerol dehydrogenase: AYO71_15340.
  (S)-Lactaldehyde <=> Methylglyoxal. (S)-Lactaldehyde + NAD+ <=> Methylglyoxal + NADH + H+ (R10715, EC 1.1.1.6). Catalysed by glycerol dehydrogenase: AYO71_15340.

## Compounds on the reference map, across all species
Acetyl-CoA; Succinate; Thiamin diphosphate; Malonyl-CoA; Succinyl-CoA; beta-Alanine; Propanoyl-CoA; 2-Oxobutanoate; Glycerone phosphate; Propanoate; (S)-Lactate; 3-Oxopropanoate; (S)-Lactaldehyde; Propanal; Acrylic acid; Methylglyoxal; Propane-1,2-diol; (S)-Methylmalonyl-CoA; Propynoate; Lactoyl-CoA; Propenoyl-CoA; 3-Hydroxypropanoate; (R)-Methylmalonyl-CoA; Methylmalonate; 2-Methylcitrate; beta-Alanyl-CoA; Propanoyl phosphate; (Z)-But-2-ene-1,2,3-tricarboxylate; (2S,3R)-3-Hydroxybutane-1,2,3-tricarboxylate; Hydroxyacetone; 3-Hydroxypropionyl-CoA; Propane-1-ol; Propionyladenylate; 2-Hydroxybutanoic acid; 3-Oxopropionyl-CoA; (S)-Methylmalonate semialdehyde; Enzyme N6-(lipoyl)lysine; Enzyme N6-(dihydrolipoyl)lysine; 2-(alpha-Hydroxypropyl)thiamine diphosphate; Enzyme N6-(S-propyldihydrolipoyl)lysine; 2-Methyl-trans-aconitate

The pathway described above: Propanoate metabolism - Pseudomonas koreensis
KEGG pathway pkr00640
Class: Metabolism > Carbohydrate metabolism

## Modules complete in this genome
  Methylcitrate cycle (M00982)

## Related pathways
  Glycolysis / Gluconeogenesis; Citrate cycle (TCA cycle); Glycine, serine and threonine metabolism; Cysteine and methionine metabolism; Valine, leucine and isoleucine degradation; beta-Alanine metabolism; Pyruvate metabolism; C5-Branched dibasic acid metabolism; Pantothenate and CoA biosynthesis
